Menaquinone biosynthesis in Rubricoccus marinus

Class: Quinol/quinone metabolism. Proteins placed by automatic annotation (unreviewed entries).

Sub-pathway: menaquinol from 1,4-dihydroxy-2-naphthoate
Step 1 of 2: 1,4-dihydroxy-2-naphthoate polyprenyltransferase (EC 2.5.1.74). Genes: menA (BSZ36_01690, A0A259TVR0)
  an all-trans-polyprenyl diphosphate + 1,4-dihydroxy-2-naphthoate + H(+) = a 2-demethylmenaquinol + CO2 + diphosphate [RHEA:26478]
Step 2 of 2: demethylmenaquinone methyltransferase (EC 2.1.1.163). Genes: menG (BSZ36_15930, A0A259U3E8)
  a 2-demethylmenaquinol + S-adenosyl-L-methionine = a menaquinol + S-adenosyl-L-homocysteine + H(+) [RHEA:42640]

Not placed at a step:
Member: o-succinylbenzoate synthase (EC 4.2.1.113). Genes: menC (BSZ36_08900, A0A259TZR6)
  (1R,6R)-6-hydroxy-2-succinyl-cyclohexa-2,4-diene-1-carboxylate = 2-succinylbenzoate + H2O [RHEA:10196]
Member: 2-succinyl-5-enolpyruvyl-6-hydroxy-3-cyclohexene-1-carboxylic-acid synthase (EC 2.2.1.9). Genes: menD (BSZ36_15940, A0A259U303)
  isochorismate + 2-oxoglutarate + H(+) = 5-enolpyruvoyl-6-hydroxy-2-succinyl-cyclohex-3-ene-1-carboxylate + CO2 [RHEA:25593]
Member: 1,4-dihydroxy-2-naphthoyl-CoA synthase (EC 4.1.3.36). Genes: menB (BSZ36_00955, A0A259TVA2)
  2-succinylbenzoyl-CoA + H(+) = 1,4-dihydroxy-2-naphthoyl-CoA + H2O [RHEA:26562]
Other members. Genes: BSZ36_09390 (A0A259TZZ5)
